A KEGG organism pathway
Organism: Caldibacillus thermoamylovorans (Prokaryotes > Bacteria > Bacilli > Caldibacillus)
Projected from a reference pathway through KEGG orthologs, so not all of it need apply to this organism.

[Reaction sequence 1 (genes listed for only part of it)]
(1) Pyruvate => (R)-2-Methylmalate. Reaction R07399. No gene is listed for this step.
(2) (R)-2-Methylmalate <=> 2-Methylmaleate. (R)-2-Methylmalate <=> 2-Methylmaleate + H2O (R03896, EC 4.2.1.35). Catalysed by 3-isopropylmalate/(R)-2-methylmalate dehydratase large subunit: leuC (CQJ30_14540); 3-isopropylmalate/(R)-2-methylmalate dehydratase small subunit: leuD (CQJ30_14535).
(3) 2-Methylmaleate <=> D-erythro-3-Methylmalate. 2-Methylmaleate + H2O <=> D-erythro-3-Methylmalate (R03898, EC 4.2.1.35). Catalysed by 3-isopropylmalate/(R)-2-methylmalate dehydratase large subunit: leuC; 3-isopropylmalate/(R)-2-methylmalate dehydratase small subunit: leuD.
(4) D-erythro-3-Methylmalate <=> 2-Oxobutanoate. 2-Oxobutanoate + CO2 + NADH + H+ <=> D-erythro-3-Methylmalate + NAD+ (R00994, EC 1.1.1.85). Catalysed by 3-isopropylmalate dehydrogenase: leuB (CQJ30_14545).

[Further reactions]
  Pyruvate => (S)-2-Acetolactate. (S)-2-Acetolactate + CO2 <=> 2 Pyruvate (R00226, EC 2.2.1.6). Catalysed by acetolactate synthase I/II/III large subunit: ilvB (CQJ30_14565); acetolactate synthase I/III small subunit: CQJ30_14570.
  Itaconate <=> Itaconyl-CoA. ATP + Itaconate + CoA <=> ADP + Orthophosphate + Itaconyl-CoA (R02404, EC 6.2.1.5). Catalysed by succinyl-CoA synthetase alpha subunit: CQJ30_08185; succinyl-CoA synthetase beta subunit: CQJ30_08180.

This pathway is C5-Branched dibasic acid metabolism - Caldibacillus thermoamylovorans.
KEGG pathway bthv00660
Class: Metabolism > Carbohydrate metabolism
